Organism: Vibrio fluvialis PG41
Category: Metabolite Pathway / Metabolic
Propagated by homology from SMP0002120

## Summary
2-oxoglutarate dehydrogenase complex is consisted of oxoglutarate decarboxylase, dihydrolipoyl succinyltransferase and dihydrolipoyl dehydrogenase), which is a rate-limiting enzyme of the citric acid cycle (TCA cycle) in prokaryote. The reaction that catalyzed by 2-oxoglutarate dehydrogenase complex can be generalized as 2-oxoglutarate + coenzyme A + NAD+ → succinyl-CoA + CO2 + NADH. During the OGDHC reaction cycle, 2-oxoglutarate is bound and decarboxylated by E1(o), a thiamin-diphosphate cofactor containing enzyme. The succinyl group is transferred to the lipoyl domain of E2(o) where it is carried to the active site and transferred to coenzyme A, forming succinyl-CoA. During this transfer the lipoyl group is reduced to dihydrolipoyl. The succinyl-CoA is released and the lipoyl domain of E2(o) is oxidized by E3 via transfer of protons to NAD, forming NADH and regenerating the lipoyl group back to lipoyllysine for another cycle. Under aerobic growth conditions the OGDHC not only catalyzes a key reaction in the TCA cycle, it also provides succinyl-CoA for methionine and lysine biosynthesis, the latter pathway also leading to peptidoglycan biosynthesis. The synthesis of the OGDHC is repressed by anaerobiosis and is also subject to glucose repression. It is induced by aerobic growth on acetate. (EcoCyc)

## Compounds and other labels in the diagram
a [2-oxoglutarate dehydrogenase E2 protein] N6-dihydrolipoyl-L-lysine; a [2-oxoglutarate dehydrogenase E2 protein] N6-lipoyl-L-lysine; a [2-oxoglutarate dehydrogenase E2 protein] N6-S-succinyldihydrolipoyl-L-lysine; Carbon dioxide; Coenzyme A; Hydrogen Ion; NAD; NADH; Oxoglutaric acid; Succinyl-CoA

Pathway: 2-Oxoglutarate Decarboxylation to Succinyl-CoA (SMP0331130, PW336827)